Organism: Oceanisphaera psychrotolerans. Proteins placed by automatic annotation (unreviewed entries).

Sub-pathway: 7,8-diaminononanoate from 8-amino-7-oxononanoate (SAM route)
Step 1 of 1: adenosylmethionine--8-amino-7-oxononanoate transaminase (EC 2.6.1.62). Genes: bioA (BFR47_04645, A0A1J4QBD5)
  (8S)-8-amino-7-oxononanoate + S-adenosyl-L-methionine = S-adenosyl-4-methylsulfanyl-2-oxobutanoate + (7R,8S)-7,8-diammoniononanoate [RHEA:16861]

Sub-pathway: biotin from 7,8-diaminononanoate
Step 1 of 2: dethiobiotin synthase (EC 6.3.3.3). Genes: bioD (BFR47_04665, A0A1J4QE16)
  (7R,8S)-7,8-diammoniononanoate + CO2 + ATP = (4R,5S)-dethiobiotin + ADP + phosphate + 3 H(+) [RHEA:15805]
Step 2 of 2: biotin synthase (EC 2.8.1.6). Genes: bioB (BFR47_04650, A0A1J4QAM6)
  (4R,5S)-dethiobiotin + (sulfur carrier)-SH + 2 reduced [2Fe-2S]-[ferredoxin] + 2 S-adenosyl-L-methionine = (sulfur carrier)-H + biotin + 2 5'-deoxyadenosine + 2 L-methionine + 2 oxidized [2Fe-2S]-[ferredoxin] [RHEA:22060]

Not placed at a step:
Member: malonyl-[acyl-carrier protein] O-methyltransferase (EC 2.1.1.197). Genes: bioC (BFR47_04660, A0A1J4QE42)
  malonyl-[ACP] + S-adenosyl-L-methionine = malonyl-[ACP] methyl ester + S-adenosyl-L-homocysteine [RHEA:17105]
Member: 8-amino-7-oxononanoate synthase (EC 2.3.1.47). Genes: bioF (BFR47_04655, A0A1J4QD48)
  6-carboxyhexanoyl-[ACP] + L-alanine + H(+) = (8S)-8-amino-7-oxononanoate + holo-[ACP] + CO2 [RHEA:42288]
Member: pimeloyl-[acyl-carrier protein] methyl ester esterase (EC 3.1.1.85). Genes: bioH (BFR47_05555, A0A1J4QD54)
  6-carboxyhexanoyl-[ACP] methyl ester + H2O = 6-carboxyhexanoyl-[ACP] + methanol + H(+) [RHEA:42700]

Pathway: biotin biosynthesis (cofactor biosynthesis) in Oceanisphaera psychrotolerans.
